Organism: Cucumis sativus
Source: MapMan bin assignment (MapMan store resource 536)

Genes assigned to this bin (1):
- csav3_6g016250

MapMan bin: Protein modification > glycosylation > N-linked glycosylation > dolichol-phosphate biosynthesis > dehydro-dolichyl diphosphate synthase (DPS)
Identifier: 18.1.1.1.2
Parent bin: Protein modification > glycosylation > N-linked glycosylation > dolichol-phosphate biosynthesis
